Folate biosynthesis in Ferriphaselus amnicola OYT1

Genome GCF_000974685.2 (Betaproteobacteria); 7 of 9 orthologous groups present.

- FolE2, GTP cyclohydrolase II (COG1469; EC 3.5.4.16): OYT1_RS07375 (WP_062627691.1, 266 aa)
- NIF3, GTP cyclohydrolase II (COG0327; EC 3.5.4.16): OYT1_RS03205 (WP_062625368.1, 248 aa)
- FolB, Dihydroneopterin aldolase (COG1539; EC 4.1.2.25): OYT1_RS13135 (WP_062627338.1, 120 aa)
- FolK, 7,8-dihydro-6-hydroxymethylpterin-pyrophosphokinase (COG0801; EC 2.7.6.3): OYT1_RS10315 (WP_062626279.1, 164 aa)
- FolP, Dihydropteroate synthase (COG0294; EC 2.5.1.15): OYT1_RS08595 (WP_232013154.1, 255 aa)
- FolC, Folylpolyglutamate synthase/Dihydrofolate synthase (COG0285; EC 6.3.2.12;EC 6.3.2.17): OYT1_RS03770 (WP_062626823.1, 428 aa)
- FolA, Dihydrofolate reductase (COG0262; EC 1.5.1.3): OYT1_RS08810 (WP_062626008.1, 167 aa)
Not found in this genome: FolE (COG0302), PhoA (COG1785)
